Xylan degradation in Aquisalinus flavus

Class: Glycan degradation. Proteins placed by automatic annotation (unreviewed entries).

Other members. Genes: xynA (GCM10011342_25820, A0A8J2V3G9)
